MapMan bin: Carbohydrate metabolism > gluconeogenesis > pyruvate orthophosphate dikinase activity > regulatory pyruvate orthophosphate dikinase kinase
Species: Utricularia gibba
Database: MapMan bin assignment (PLAZA 5.0)
Identifier: 3.10.2.2
Parent bin: Carbohydrate metabolism > gluconeogenesis > pyruvate orthophosphate dikinase activity

Genes assigned to this bin (2):
- unitig_26.g9396
- unitig_749.g13624
